DTTP biosynthesis in Cryptosporangium aurantiacum

Class: Pyrimidine metabolism. Proteins placed by automatic annotation (unreviewed entries).

Member: thymidylate synthase (FAD) (EC 2.1.1.148). Genes: thyX (SAMN05443668_101570, A0A1M7IRB1)
  dUMP + (6R)-5,10-methylene-5,6,7,8-tetrahydrofolate + NADPH + H(+) = dTMP + (6S)-5,6,7,8-tetrahydrofolate + NADP(+) [RHEA:29043]
